# Sulfur metabolism - Achromobacter sp. B7
KEGG pathway achb00920
Organism: Achromobacter sp. B7 (Prokaryotes > Bacteria > Betaproteobacteria > Achromobacter)
The steps and any description are KEGG's general ones. This genome's genes are matched to them by orthology.
Class: Metabolism > Energy metabolism

Assimilatory sulfate reduction, sulfate => H2S (module M00176, partly present):
1. Sulfate <=> Adenylyl sulfate. ATP + Sulfate <=> Diphosphate + Adenylyl sulfate (R00529, EC 2.7.7.4). Catalysed by sulfate adenylyltransferase subunit 1: DVB37_06925; sulfate adenylyltransferase subunit 2: cysD (DVB37_06920).
2. Adenylyl sulfate => 3'-Phosphoadenylyl sulfate. Reaction R00509. No gene is listed for this step.
3. 3'-Phosphoadenylyl sulfate => Sulfite. Thioredoxin + 3'-Phosphoadenylyl sulfate <=> Thioredoxin disulfide + Sulfite + Adenosine 3',5'-bisphosphate (R02021, EC 1.8.4.8). Catalysed by phosphoadenosine phosphosulfate reductase: DVB37_06915.
4. Sulfite <=> Hydrogen sulfide. Hydrogen sulfide + 3 NADP+ + 3 H2O <=> Sulfite + 3 NADPH + 3 H+ (R00858, EC 1.8.1.2). Catalysed by sulfite reductase (NADPH) flavoprotein alpha-component: DVB37_16945; sulfite reductase (NADPH) hemoprotein beta-component: DVB37_25675.

Dimethylsulfoniopropionate (DMSP) degradation, demethylation pathway, DMSP => methanethiol (module M00990, partly present):
1. S,S-Dimethyl-beta-propiothetin => 3-(Methylthio)propanoate. Reaction R10333. No gene is listed for this step.
2. 3-(Methylthio)propanoate => 3-(Methylthio)propanoyl-CoA. ATP + 3-(Methylthio)propanoate + CoA <=> AMP + Diphosphate + 3-(Methylthio)propanoyl-CoA (R10820, EC 6.2.1.44). Catalysed by 3-(methylthio)propionyl---CoA ligase: DVB37_09460.
3. 3-(Methylthio)propanoyl-CoA => 3-(Methylthio)acryloyl-CoA. 3-(Methylthio)propanoyl-CoA + Acceptor <=> 3-(Methylthio)acryloyl-CoA + Reduced acceptor (R11130, EC 1.3.99.41). Catalysed by 3-(methylsulfanyl)propanoyl-CoA dehydrogenase: DVB37_06885, DVB37_09455.
4. 3-(Methylthio)acryloyl-CoA => Methanethiol + Acetaldehyde. Reaction R10936. No gene is listed for this step.

Further reactions:
* L-Serine => O-Acetyl-L-serine. L-Serine + Acetyl-CoA <=> O-Acetyl-L-serine + CoA (R00586, EC 2.3.1.30). Catalysed by serine O-acetyltransferase: DVB37_18110.
* Thiosulfate => Tetrathionate. 2 Thiosulfate + 2 Ferricytochrome c <=> Tetrathionate + 2 Ferrocytochrome c (R00029, EC 1.8.2.2). Catalysed by thiosulfate dehydrogenase: DVB37_12765.
* Thiosulfate => Sulfite. Thiosulfate + Cyanide ion <=> Sulfite + Thiocyanate (R01931, EC 2.8.1.1). Catalysed by thiosulfate/3-mercaptopyruvate sulfurtransferase: DVB37_07205.
* Tetrathionate => Thiosulfate. Tetrathionate + 2 e- <=> 2 Thiosulfate (R10150). Catalysed by tetrathionate reductase subunit A: ttrA (DVB37_09595); tetrathionate reductase subunit B: DVB37_09585; tetrathionate reductase subunit C: DVB37_09590.
* L-Homoserine => O-Succinyl-L-homoserine. Succinyl-CoA + L-Homoserine <=> CoA + O-Succinyl-L-homoserine (R01777, EC 2.3.1.46). Catalysed by homoserine O-acetyltransferase/O-succinyltransferase: DVB37_02040.
* Alkanesulfonate => Sulfite. Alkanesulfonate + Reduced FMN + Oxygen <=> Aldehyde + FMN + Sulfite + H2O (R07210, EC 1.14.14.5). Catalysed by FMN reductase: msuE (DVB37_11420).
* Methanesulfonic acid => Sulfite. Methanesulfonic acid + Reduced FMN + Oxygen <=> FMN + Sulfite + H2O + Formaldehyde (R10206, EC 1.14.14.34, 1.14.14.5). Catalysed by FMN reductase: msuE.

Other genes on the map:
* DVB37_06895: sulfate ABC transporter substrate-binding protein [K23163]
* cysT (DVB37_06900): sulfate ABC transporter permease subunit CysT [K02046]
* cysW (DVB37_06905): sulfate ABC transporter permease subunit CysW [K02047]
* cysA (DVB37_06910): sulfate ABC transporter ATP-binding protein [K02045; EC 7.3.2.3]
* tauA (DVB37_11080): taurine ABC transporter substrate-binding protein [K15551]
* DVB37_11070: ABC transporter permease subunit [K15552]
* DVB37_11075: ATP-binding cassette domain-containing protein [K10831; EC 7.6.2.7]
* DVB37_00305: ABC transporter substrate-binding protein [K15553]
* DVB37_21110: ABC transporter substrate-binding protein [K15553]
* DVB37_28225: ABC transporter substrate-binding protein [K15553]
* DVB37_00295: ABC transporter permease [K15554]
* DVB37_21100: ABC transporter permease [K15554]
* DVB37_28235: ABC transporter permease [K15554]
* DVB37_00300: ABC transporter ATP-binding protein [K15555; EC 7.6.2.14]
* DVB37_21105: ABC transporter ATP-binding protein [K15555; EC 7.6.2.14]
* DVB37_28230: ABC transporter ATP-binding protein [K15555; EC 7.6.2.14]
